Clusters of the STRING functional association network
Organism: Paenibacillus lautus

Oligopeptide/dipeptide transporter, C-terminal region, and Peptide/nickel binding protein, MppA-type: BK123_05590, OME94610.1, OME94611.1, OME94612.1, OME94613.1
Oligopeptide/dipeptide transporter, C-terminal region, and Peptide/nickel binding protein, MppA-type: OME87630.1, OME87631.1, OME87632.1, OME87633.1, OME87634.1
Oligopeptide/dipeptide ABC transporter, C-terminal, and Peptide/nickel binding protein, MppA-type: OME93834.1, OME93835.1, OME93836.1, OME93837.1, OME93838.1
Oligopeptide/dipeptide ABC transporter, C-terminal, and Peptide/nickel binding protein, MppA-type: OME93787.1, OME93788.1, OME93789.1, OME94019.1, OME93790.1
Oligopeptide/dipeptide transporter, C-terminal region, and Peptide/nickel binding protein, MppA-type: OME95189.1, OME95190.1, OME95191.1, OME95192.1, OME95193.1
Oligopeptide/dipeptide ABC transporter, C-terminal, and Peptide/nickel binding protein, MppA-type: OME91996.1, OME91997.1, OME91998.1, OME91999.1, OME92000.1
Nickel cation transmembrane transporter activity, and Solute-binding protein family 5: OME92847.1, OME92848.1, OME92849.1, OME92850.1, OME91453.1
Oligopeptide/dipeptide transporter, C-terminal region, and Nickel cation transmembrane transporter activity: OME92958.1, OME92959.1, OME92960.1, OME93155.1, OME92961.1
Mixed, incl. Cellular modified amino acid biosynthetic process, and NAD biosynthetic process: OME96640.1, OME96641.1, dapB, mgsA, OME96645.1, BshA, OME96647.1, birA, panB, panC, panD, rex, mtaD, OME96655.1, OME96656.1, OME96657.1, OME96661.1, folE, OME86378.1, OME86379.1, OME85324.1, greA-2, DusB, OME83851.1, FolK, folB, OME83854.1, OME83855.1, OME83859.1, hslO, coaX, NadC, NadB, nadA, ftsH, Hpt, tilS
Mixed, incl. SsuA/THI5-like, and Thiamine diphosphate metabolic process: OME96771.1, OME96772.1, OME96773.1, OME96774.1, OME96775.1, OME96776.1, OME96777.1, OME96778.1, OME96779.1, OME96780.1, OME96782.1, BK123_08550, OME95121.1, OME95379.1, OME95122.1, SsuE, OME93625.1, OME93626.1, OME93627.1, OME93628.1, OME93629.1, OME92735.1, OME92737.1, OME92153.1, OME92154.1, OME92155.1, OME92367.1, OME92156.1, OME91327.1, OME91328.1, OME91329.1, OME91333.1, OME91334.1, OME90926.1, OME90927.1, OME90928.1, OME90929.1, OME90930.1, OME91009.1, OME89512.1, BK123_28725, OME88944.1, OME88610.1, OME88611.1, ssuC, ssuB, OME86444.1, OME86445.1, OME86446.1, OME86460.1
Mixed, incl. SsuA/THI5-like, and Thiamine diphosphate metabolic process: OME96771.1, OME96772.1, OME96773.1, OME96774.1, OME96775.1, OME96776.1, OME96777.1, OME96778.1, OME96779.1, OME96780.1, OME96782.1, BK123_08550, OME95121.1, OME95379.1, OME95122.1, SsuE, OME93625.1, OME93626.1, OME93627.1, OME93628.1, OME93629.1, OME92735.1, OME92737.1, OME92153.1, OME92154.1, OME92155.1, OME92367.1, OME92156.1, OME90926.1, OME90927.1, OME90928.1, OME90929.1, OME90930.1, OME91009.1, OME89512.1, BK123_28725, OME88944.1, ssuC, ssuB, OME86444.1, OME86445.1, OME86446.1, OME86460.1
Mixed, incl. Tetrahydrofolate biosynthetic process, and NAD biosynthetic process: folE, OME86378.1, OME86379.1, OME85324.1, greA-2, DusB, OME83851.1, FolK, folB, OME83854.1, OME83855.1, OME83859.1, hslO, coaX, NadC, NadB, nadA, ftsH, Hpt, tilS
Mixed, incl. SsuA/THI5-like, and Thiamine diphosphate metabolic process: BK123_08550, OME95121.1, OME95379.1, OME95122.1, OME93625.1, OME93626.1, OME93627.1, OME93628.1, OME93629.1, OME92735.1, OME92737.1, OME92153.1, OME92154.1, OME92155.1, OME92367.1, OME92156.1, OME90926.1, OME90927.1, OME90928.1, OME90929.1, OME90930.1, OME91009.1, ssuC, ssuB, OME86444.1, OME86445.1, OME86446.1, OME86460.1
Mixed, incl. SsuA/THI5-like, and Luciferase-like domain: BK123_08550, OME95121.1, OME95379.1, OME95122.1, OME92735.1, OME92737.1, OME92153.1, OME92154.1, OME92155.1, OME92367.1, OME92156.1, OME90926.1, OME90927.1, OME90928.1, OME90929.1, OME90930.1, OME91009.1, ssuC, ssuB, OME86444.1, OME86445.1, OME86446.1, OME86460.1
Mixed, incl. SsuA/THI5-like, and Luciferase-like domain: BK123_08550, OME95121.1, OME95379.1, OME95122.1, OME92735.1, OME92737.1, OME90926.1, OME90927.1, OME90928.1, OME90929.1, OME90930.1, OME91009.1, ssuC, ssuB, OME86444.1, OME86445.1, OME86446.1, OME86460.1
Mixed, incl. Aliphatic sulfonates-binding protein, and Luciferase-like domain: BK123_08550, OME95121.1, OME95379.1, OME95122.1, OME92735.1, OME92737.1, ssuC, ssuB, OME86444.1, OME86445.1, OME86446.1, OME86460.1
Mixed, incl. Aliphatic sulfonates-binding protein, and Translocase: ssuC, ssuB, OME86444.1, OME86445.1, OME86446.1, OME86460.1
Mixed, incl. NAD biosynthetic process, and Hsp33 protein: OME86378.1, OME86379.1, OME85324.1, OME83859.1, hslO, coaX, NadC, NadB, nadA, ftsH, Hpt, tilS
Mixed, incl. NMT1-like family, and Sulfurtransferase TST/MPST-like: OME90926.1, OME90927.1, OME90928.1, OME90929.1, OME90930.1
Mixed, incl. ABC transporter, phosphonate, periplasmic substrate-binding protein , and Quinoprotein alcohol dehydrogenase-like superfamily: OME92153.1, OME92154.1, OME92155.1, OME92367.1, OME92156.1
Quinolinate metabolic process, and Hsp33 protein: hslO, coaX, NadC, NadB, nadA
Mixed, incl. TatD related DNase, and Thiamine-binding protein: OME93625.1, OME93626.1, OME93627.1, OME93628.1, OME93629.1
Mostly uncharacterized, incl. Carbon utilization, and Peptidase M32, carboxypeptidase Taq: OME96771.1, OME96772.1, OME96773.1, OME96774.1, OME96775.1, OME96776.1, OME96777.1, OME96778.1, OME96779.1, OME96780.1, OME96782.1
Mixed, incl. Carbon utilization, and Peptidase M32, carboxypeptidase Taq: OME96774.1, OME96775.1, OME96776.1, OME96777.1, OME96778.1, OME96779.1
Mixed, incl. Conserved hypothetical protein CHP03858, luciferase-like monooxygenase, putative, and Tetracycline resistance protein TetA/multidrug resistance protein MdtG: OME91327.1, OME91328.1, OME91329.1, OME91333.1, OME91334.1
ABC transporters, and Bacterial extracellular solute-binding protein: OME96127.1, OME96128.1, OME96129.1, OME96137.1, OME96951.1, OME96138.1, OME96741.1, OME96742.1, OME96743.1, OME94601.1, OME94602.1, OME94603.1, OME94636.1, OME95337.1, OME94637.1, OME94767.1, OME94768.1, OME95353.1, OME93631.1, OME93632.1, OME94009.1, OME92761.1, OME92762.1, OME92763.1, OME93150.1, OME92905.1, OME92906.1, OME92917.1, OME92918.1, OME92919.1, OME92354.1, OME91987.1, OME91988.1, OME92013.1, OME92357.1, OME92014.1, OME91460.1, OME91461.1, OME91462.1, OME90635.1, OME90636.1, OME90637.1, OME90685.1, OME90731.1, OME90732.1, OME90733.1, OME89572.1, OME89573.1, OME89574.1, OME89104.1, OME89105.1, OME89238.1, OME88966.1, OME88967.1, OME89038.1, OME88743.1, OME88744.1, OME88745.1
ABC transporters, and Bacterial extracellular solute-binding protein: OME96741.1, OME96742.1, OME96743.1, OME94601.1, OME94602.1, OME94603.1, OME94636.1, OME95337.1, OME94637.1, OME94767.1, OME94768.1, OME95353.1, OME93150.1, OME92905.1, OME92906.1, OME92354.1, OME91987.1, OME91988.1, OME92013.1, OME92357.1, OME92014.1, OME91460.1, OME91461.1, OME91462.1, OME90635.1, OME90636.1, OME90637.1, OME90685.1, OME90731.1, OME90732.1, OME90733.1, OME89572.1, OME89573.1, OME89574.1, OME89104.1, OME89105.1, OME89238.1, OME88966.1, OME88967.1, OME89038.1, OME88743.1, OME88744.1, OME88745.1
ABC transporters, and Bacterial extracellular solute-binding protein: OME96741.1, OME96742.1, OME96743.1, OME94636.1, OME95337.1, OME94637.1, OME94767.1, OME94768.1, OME95353.1, OME93150.1, OME92905.1, OME92906.1, OME92354.1, OME91987.1, OME91988.1, OME92013.1, OME92357.1, OME92014.1, OME91460.1, OME91461.1, OME91462.1, OME90635.1, OME90636.1, OME90637.1, OME90685.1, OME90731.1, OME90732.1, OME90733.1, OME89104.1, OME89105.1, OME89238.1, OME88966.1, OME88967.1, OME89038.1, OME88743.1, OME88744.1, OME88745.1
ABC transporters, and Bacterial extracellular solute-binding protein: OME96741.1, OME96742.1, OME96743.1, OME94767.1, OME94768.1, OME95353.1, OME93150.1, OME92905.1, OME92906.1, OME92354.1, OME91987.1, OME91988.1, OME92013.1, OME92357.1, OME92014.1, OME91460.1, OME91461.1, OME91462.1, OME90731.1, OME90732.1, OME90733.1, OME89104.1, OME89105.1, OME89238.1, OME88966.1, OME88967.1, OME89038.1, OME88743.1, OME88744.1, OME88745.1
Bacterial extracellular solute-binding protein, and MetI-like superfamily: OME96741.1, OME96742.1, OME96743.1, OME94767.1, OME94768.1, OME95353.1, OME93150.1, OME92905.1, OME92906.1, OME92013.1, OME92357.1, OME92014.1, OME91460.1, OME91461.1, OME91462.1, OME89104.1, OME89105.1, OME89238.1, OME88966.1, OME88967.1, OME89038.1, OME88743.1, OME88744.1, OME88745.1
Mixed, incl. Protein of unknown function (DUF2768), and Bacterial extracellular solute-binding protein: OME96741.1, OME96742.1, OME96743.1, OME93150.1, OME92905.1, OME92906.1, OME92013.1, OME92357.1, OME92014.1, OME91460.1, OME91461.1, OME91462.1, OME89104.1, OME89105.1, OME89238.1, OME88743.1, OME88744.1, OME88745.1
Bacterial extracellular solute-binding protein, and Binding-protein-dependent transport system inner membrane component: OME96741.1, OME96742.1, OME96743.1, OME93150.1, OME92905.1, OME92906.1, OME92013.1, OME92357.1, OME92014.1, OME88743.1, OME88744.1, OME88745.1
Mixed, incl. Bacterial extracellular solute-binding protein, and ABC-type maltose transporter activity: OME96741.1, OME96742.1, OME96743.1, OME92013.1, OME92357.1, OME92014.1
Mixed, incl. Peptidase M41, and Guanine phosphoribosyltransferase activity: OME86378.1, OME86379.1, ftsH, Hpt, tilS
Mixed, incl. Protein of unknown function (DUF2768), and Bacterial extracellular solute-binding protein: OME91460.1, OME91461.1, OME91462.1, OME89104.1, OME89105.1, OME89238.1
ABC transporters: OME92354.1, OME91987.1, OME91988.1, OME90731.1, OME90732.1, OME90733.1
Bacterial extracellular solute-binding protein, and ABC transporters: OME96127.1, OME96128.1, OME96129.1, OME96137.1, OME96951.1, OME96138.1, OME93631.1, OME93632.1, OME94009.1, OME92761.1, OME92762.1, OME92763.1
Bacterial extracellular solute-binding protein, and Binding-protein-dependent transport system inner membrane component: OME93631.1, OME93632.1, OME94009.1, OME92761.1, OME92762.1, OME92763.1
Bacterial extracellular solute-binding protein, and ABC transporters: OME96127.1, OME96128.1, OME96129.1, OME96137.1, OME96951.1, OME96138.1
Tetrahydrofolate biosynthetic process, and RNA polymerase binding: folE, greA-2, DusB, OME83851.1, FolK, folB, OME83854.1, OME83855.1
